Lipopolysaccharide biosynthesis in Bacteroides thetaiotaomicron VPI-5482

Class: Bacterial outer membrane biogenesis. Proteins placed by automatic annotation (unreviewed entries).

Member: 3-deoxy-8-phosphooctulonate synthase (EC 2.5.1.55). Genes: BT_4321 (Q89ZQ5)
  D-arabinose 5-phosphate + phosphoenolpyruvate + H2O = 3-deoxy-alpha-D-manno-2-octulosonate-8-phosphate + phosphate [RHEA:14053]
